Selenocysteinyl-tRNA(Sec) biosynthesis in Proteus vulgaris

Class: Aminoacyl-tRNA biosynthesis. Proteins placed by automatic annotation (unreviewed entries).

Sub-pathway: L-seryl-tRNA(Sec) from L-serine and tRNA(Sec)
Step 1 of 1: serine--tRNA ligase (EC 6.1.1.11). Genes: serS (GTH24_06065, A0A6G6SK94)
  tRNA(Ser) + L-serine + ATP = L-seryl-tRNA(Ser) + AMP + diphosphate + H(+) [RHEA:12292]
  tRNA(Sec) + L-serine + ATP = L-seryl-tRNA(Sec) + AMP + diphosphate + H(+) [RHEA:42580]

Sub-pathway: selenocysteinyl-tRNA(Sec) from L-seryl-tRNA(Sec) (bacterial route)
Step 1 of 1: L-seryl-tRNA(Sec) selenium transferase (EC 2.9.1.1). Genes: selA (GTH24_19900, A0A6G6SMQ9)
  L-seryl-tRNA(Sec) + selenophosphate + H(+) = L-selenocysteinyl-tRNA(Sec) + phosphate [RHEA:22728]
